Organism: Lacicoccus qingdaonensis. Proteins placed by automatic annotation (unreviewed entries).

Sub-pathway: D-glyceraldehyde 3-phosphate and glycerone phosphate from D-glucose
Step 2 of 4: glucose-6-phosphate isomerase (EC 5.3.1.9). Genes: pgi (SAMN05216216_10858, A0A1G9EDL5)
  alpha-D-glucose 6-phosphate = beta-D-fructose 6-phosphate [RHEA:11816]
Step 3 of 4: 6-phosphofructokinase (EC 2.7.1.11). Genes: pfkA (SAMN05216216_10769, A0A1G9E2K7)
  beta-D-fructose 6-phosphate + ATP = beta-D-fructose 1,6-bisphosphate + ADP + H(+) [RHEA:16109]
Step 4 of 4: fructose-bisphosphate aldolase (EC 4.1.2.13). Genes: fda (SAMN05216216_11131, A0A1G9F963)
  beta-D-fructose 1,6-bisphosphate = D-glyceraldehyde 3-phosphate + dihydroxyacetone phosphate [RHEA:14729]

Sub-pathway: D-glyceraldehyde 3-phosphate from glycerone phosphate
Step 1 of 1: triose-phosphate isomerase (EC 5.3.1.1). Genes: tpiA (SAMN05216216_11622, A0A1G9GAJ4)
  D-glyceraldehyde 3-phosphate = dihydroxyacetone phosphate [RHEA:18585]

Sub-pathway: pyruvate from D-glyceraldehyde 3-phosphate
Step 2 of 5: phosphoglycerate kinase (EC 2.7.2.3). Genes: pgk (SAMN05216216_11623, A0A1G9GAE2)
  (2R)-3-phosphoglycerate + ATP = (2R)-3-phospho-glyceroyl phosphate + ADP [RHEA:14801]
Step 3 of 5: phosphoglycerate mutase (2,3-diphosphoglycerate-dependent) (EC 5.4.2.11); phosphoglycerate mutase (2,3-diphosphoglycerate-independent) (EC 5.4.2.12). Genes: gpmI (SAMN05216216_11621, A0A1G9GBJ5)
  (2R)-2-phosphoglycerate = (2R)-3-phosphoglycerate [RHEA:15901]
Step 4 of 5: phosphopyruvate hydratase (EC 4.2.1.11). Genes: eno (SAMN05216216_11620, A0A1G9GBG3)
  (2R)-2-phosphoglycerate = phosphoenolpyruvate + H2O [RHEA:10164]
Step 5 of 5: pyruvate kinase (EC 2.7.1.40). Genes: SAMN05216216_102167 (A0A1G9B926), SAMN05216216_10770 (A0A1G9E2N6)
  pyruvate + ATP = phosphoenolpyruvate + ADP + H(+) [RHEA:18157]

Pathway: glycolysis (carbohydrate degradation) in Lacicoccus qingdaonensis.
